A KEGG organism pathway
Organism: Candidozyma auris (Eukaryotes > Fungi > Ascomycetes > Pichiomycetes)
Projected from a reference pathway through KEGG orthologs, so not all of it need apply to this organism.

## Genes
* CJI96_0005483: DNA helicase SRS2 [K03657; EC 5.6.2.4]
* CJI96_0004926: SCF ubiquitin ligase complex subunit HRT1 [K03868; EC 2.3.2.32]
* CJI96_0000277: hypothetical_protein [K10609]
* CJI96_0003053: hypothetical_protein [K10838]
* CJI96_0004297: UV_excision_repair_protein_Rad23 [K10839]
* CJI96_0003848: hypothetical_protein [K10570]
* CJI96_0000670: DNA-dependent ATPase RAD26 [K10841]
* CJI96_0003100: DNA-directed_RNA_polymerase_II_subunit_RPB1 [K03006; EC 2.7.7.6]
* CJI96_0001432: DNA-directed_RNA_polymerase_II_subunit_RPB2 [K03010; EC 2.7.7.6]
* CJI96_0003828: DNA-directed RNA polymerase II core subunit RPB3 [K03011]
* CJI96_0001665: DNA-directed RNA polymerase II subunit RPB4 [K03012]
* CJI96_0002540: DNA-directed_RNA_polymerase_I,_II, _and_III_subunit_RPABC1 [K03013]
* CJI96_0002600: DNA-directed RNA polymerase core subunit RPO26 [K03014]
* CJI96_0001434: DNA-directed_RNA_polymerase_II_subunit_rpb7 [K03015]
* CJI96_0002652: DNA-directed RNA polymerase core subunit RPB8 [K03016]
* CJI96_0002042: DNA-directed RNA polymerase II core subunit RPB11 [K03008]
* CJI96_0005364: hypothetical_protein [K02202; EC 2.7.11.22, 2.7.11.23]
* CJI96_0002722: CDK-activating_kinase_assembly_factor_MAT1 [K10842]
* CJI96_0004036: TFIIH complex kinase subunit CCL1 [K06634]
* CJI96_0000843: DNA_repair_helicase_RAD25 [K10843; EC 5.6.2.4]
* CJI96_0001299: DNA_repair_helicase_RAD3 [K10844; EC 5.6.2.3]
* CJI96_0001262: TFIIH/NER complex subunit TFB1 [K03141]
* CJI96_0004183: TFIIH/NER complex subunit TFB4 [K03143]
* CJI96_0003903: RNA_polymerase_II_transcription_factor_B_subunit _2 [K03144]
* CJI96_0003707: DNA_repair_protein [K10847]
* CJI96_0000109: replication factor
* CJI96_0000633: hypothetical_protein [K10739]
* CJI96_0002434: hypothetical_protein [K10740]
* CJI96_0002273: ssDNA endodeoxyribonuclease RAD1 [K10848; EC 3.1.-.-]
* CJI96_0004582: hypothetical_protein [K10849]
* CJI96_0002633: DNA_polymerase_delta_catalytic_subunit [K02327; EC 2.7.7.7]
* CJI96_0005324: DNA-directed DNA polymerase delta subunit POL31 [K02328]
* CJI96_0005093: hypothetical_protein [K03504]
* CJI96_0000157: DNA polymerase epsilon catalytic subunit [K02324; EC 2.7.7.7]
* CJI96_0000132: DNA polymerase epsilon noncatalytic subunit [K02325; EC 2.7.7.7]
* CJI96_0002868: hypothetical_protein [K02326; EC 2.7.7.7]
* CJI96_0004481: hypothetical_protein [K03506; EC 2.7.7.7]
* CJI96_0004027: proliferating_cell_nuclear_antigen_(pcna) [K04802]
* CJI96_0004438: proliferating_cell_nuclear_antigen_(pcna) [K04802]
* CJI96_0003218: replication factor

The pathway described above: Nucleotide excision repair - Candidozyma auris
KEGG pathway caur03420
Class: Genetic Information Processing > Replication and repair

Nucleotide excision repair (NER) is a mechanism to recognize and repair bulky DNA damage caused by compounds, environmental carcinogens, and exposure to UV-light. In humans hereditary defects in the NER pathway are linked to at least three diseases: xeroderma pigmentosum (XP), Cockayne syndrome (CS), and trichothiodystrophy (TTD). The repair of damaged DNA involves at least 30 polypeptides within two different sub-pathways of NER known as transcription-coupled repair (TCR-NER) and global genome repair (GGR-NER). TCR refers to the expedited repair of lesions located in the actively transcribed strand of genes by RNA polymerase II (RNAP II). In GGR-NER the first step of damage recognition involves XPC-hHR23B complex together with XPE complex (in prokaryotes, uvrAB complex). The following steps of GGR-NER and TCR-NER are similar.
